Phenylacetate degradation in Propionivibrio dicarboxylicus

Class: Aromatic compound metabolism. Proteins placed by automatic annotation (unreviewed entries).

Member: phenylacetate--CoA ligase (EC 6.2.1.30). Genes: SAMN05660652_03768 (A0A1G8M5X3)
  2-phenylacetate + ATP + CoA = phenylacetyl-CoA + AMP + diphosphate [RHEA:20956]
